Ethylbenzene degradation - Marinomonas sp. MWYL1
KEGG pathway mmw00642
Organism: Marinomonas sp. MWYL1 (Prokaryotes > Bacteria > other Gammaproteobacteria > Marinomonas)
Derived from the reference map by orthology, which does not show that the pathway is active here.
Class: Metabolism > Xenobiotics biodegradation and metabolism

[Reactions]
- Ethylbenzene => Styrene. Ethylbenzene <=> Styrene + 2 H+ (R05424, EC 1.14.12.12). Catalysed by naphthalene 1,2-dioxygenase ferredoxin component: Mmwyl1_2671; naphthalene 1,2-dioxygenase ferredoxin reductase component: Mmwyl1_2668.
- Ethylbenzene => (S)-1-Phenylethanol. Ethylbenzene + Oxygen + NADH + H+ <=> (S)-1-Phenylethanol + NAD+ + H2O (R05425, EC 1.14.12.12). Catalysed by naphthalene 1,2-dioxygenase ferredoxin component: Mmwyl1_2671; naphthalene 1,2-dioxygenase ferredoxin reductase component: Mmwyl1_2668.
- Acetophenone => 2-Hydroxyacetophenone. 2 Acetophenone + Oxygen <=> 2 2-Hydroxyacetophenone (R05427, EC 1.14.12.12). Catalysed by naphthalene 1,2-dioxygenase ferredoxin component: Mmwyl1_2671; naphthalene 1,2-dioxygenase ferredoxin reductase component: Mmwyl1_2668.
- Benzoylacetyl-CoA => Acetyl-CoA + Benzoyl-CoA. Benzoylacetyl-CoA + CoA <=> Benzoyl-CoA + Acetyl-CoA (R05506, EC 2.3.1.16). Catalysed by acetyl-CoA acyltransferase: Mmwyl1_1579, Mmwyl1_3021.
- (S)-1-Phenylethanol => Acetophenone. (S)-1-Phenylethanol + Oxygen + NADH + H+ <=> Acetophenone + NAD+ + 2 H2O (R05426, EC 1.14.12.12). Catalysed by naphthalene 1,2-dioxygenase ferredoxin component: Mmwyl1_2671; naphthalene 1,2-dioxygenase ferredoxin reductase component: Mmwyl1_2668.
